# Cellular respiration > oxidative phosphorylation > NADH dehydrogenase complex > non-core modules > alpha subcomplex

Organism: Digitaria exilis
Source: MapMan bin assignment (PLAZA 5.0)

Cellular respiration > oxidative phosphorylation > NADH dehydrogenase complex > non-core modules > alpha subcomplex > component NDUFA1 (2):
- Dexi3A01G0020770
- Dexi3B01G0021300

Cellular respiration > oxidative phosphorylation > NADH dehydrogenase complex > non-core modules > alpha subcomplex > component NDUFA13 (2):
Dexi9A01G0044540 Dexi9B01G0043800

Cellular respiration > oxidative phosphorylation > NADH dehydrogenase complex > non-core modules > alpha subcomplex > component NDUFA2 (2):
Dexi7A01G0002550, Dexi7B01G0003600

Cellular respiration > oxidative phosphorylation > NADH dehydrogenase complex > non-core modules > alpha subcomplex > component NDUFA3 (2):
- Dexi3B01G0018050
- Dexi5B01G0024890

Cellular respiration > oxidative phosphorylation > NADH dehydrogenase complex > non-core modules > alpha subcomplex > component NDUFA5 (3):
- Dexi9B01G0036420
- Dexi9B01G0036430
- Dexi9A01G0037570

Cellular respiration > oxidative phosphorylation > NADH dehydrogenase complex > non-core modules > alpha subcomplex > component NDUFA6 (2):
Dexi5A01G0015930, Dexi5B01G0016130

Cellular respiration > oxidative phosphorylation > NADH dehydrogenase complex > non-core modules > alpha subcomplex > component NDUFA7 (2):
Dexi5A01G0027830, Dexi5B01G0028020

Cellular respiration > oxidative phosphorylation > NADH dehydrogenase complex > non-core modules > alpha subcomplex > component NDUFA8 (2):
Dexi9A01G0038510, Dexi9B01G0037460

Cellular respiration > oxidative phosphorylation > NADH dehydrogenase complex > non-core modules > alpha subcomplex > component NDUFA9 (2):
Dexi1A01G0031410, Dexi1B01G0030370

Cellular respiration > oxidative phosphorylation > NADH dehydrogenase complex > non-core modules > alpha subcomplex > component NDUFA12 (2):
- Dexi9A01G0027690
- Dexi9B01G0026610

Identifier: 2.4.1.4.1
Parent bin: Cellular respiration > oxidative phosphorylation > NADH dehydrogenase complex > non-core modules
Child terms with annotated genes: Cellular respiration > oxidative phosphorylation > NADH dehydrogenase complex > non-core modules > alpha subcomplex > component NDUFA1 (2); Cellular respiration > oxidative phosphorylation > NADH dehydrogenase complex > non-core modules > alpha subcomplex > component NDUFA13 (2); Cellular respiration > oxidative phosphorylation > NADH dehydrogenase complex > non-core modules > alpha subcomplex > component NDUFA2 (2); Cellular respiration > oxidative phosphorylation > NADH dehydrogenase complex > non-core modules > alpha subcomplex > component NDUFA3 (2); Cellular respiration > oxidative phosphorylation > NADH dehydrogenase complex > non-core modules > alpha subcomplex > component NDUFA5 (3); Cellular respiration > oxidative phosphorylation > NADH dehydrogenase complex > non-core modules > alpha subcomplex > component NDUFA6 (2); Cellular respiration > oxidative phosphorylation > NADH dehydrogenase complex > non-core modules > alpha subcomplex > component NDUFA7 (2); Cellular respiration > oxidative phosphorylation > NADH dehydrogenase complex > non-core modules > alpha subcomplex > component NDUFA8 (2); Cellular respiration > oxidative phosphorylation > NADH dehydrogenase complex > non-core modules > alpha subcomplex > component NDUFA9 (2); Cellular respiration > oxidative phosphorylation > NADH dehydrogenase complex > non-core modules > alpha subcomplex > component NDUFA12 (2)
